EMBL GEMs Arcobacter nitrofigilis DSM 7299: Anaplerotic Reactions
Organism: Arcobacter nitrofigilis DSM 7299
5 reactions and 5 genes.
The model file names no subsystems; reactions are grouped by the subsystem or pathway that their identifiers have in BiGG, VMH, KEGG or MetaCyc, so a group may be only a fragment of its pathway.

- L-Malate + NAD+ -> CO2 + NADH + Pyruvate in the cytosol. Malic enzyme (NAD) (EC 1.1.1.39), encoded by WP_013135662.1.
- L-Malate + NADP+ -> CO2 + NADPH + Pyruvate in the cytosol. Malic enzyme (NADP) (EC 1.1.1.40), encoded by WP_013135662.1.
- H2O + Diphosphate -> H+ + 2 Phosphate in the cytosol. Inorganic diphosphatase (EC 3.6.1.1), encoded by WP_013135035.1 or WP_013135585.1 or WP_013136049.1.
- H2O + Inorganic triphosphate -> H+ + Phosphate + Diphosphate in the cytosol. Inorganic triphosphatase (EC 3.6.1.25), encoded by WP_013135585.1 or WP_013136049.1.
- ATP + Oxaloacetate -> ADP + CO2 + Phosphoenolpyruvate in the cytosol. Phosphoenolpyruvate carboxykinase (EC 4.1.1.49), encoded by WP_013135510.1.